# Glutathione metabolism - Weissella cibaria
KEGG pathway wcb00480
Organism: Weissella cibaria (Prokaryotes > Bacteria > Bacilli > Weissella)
Derived from the reference map by orthology, which does not show that the pathway is active here.
Class: Metabolism > Metabolism of other amino acids

## Reactions
- L-Glutamate => gamma-L-Glutamyl-L-cysteine. ATP + L-Glutamate + L-Cysteine <=> ADP + Orthophosphate + gamma-L-Glutamyl-L-cysteine (R00894, EC 6.3.2.2). Catalysed by glutamate---cysteine ligase: AO080_02495.
- NADPH + Glutathione disulfide => NADP+ + Glutathione. 2 Glutathione + NADP+ <=> Glutathione disulfide + NADPH + H+ (R00115, EC 1.8.1.7). Catalysed by glutathione reductase (NADPH): AO080_01060, AO080_01240, AO080_00620, AO080_08530.
- Glutathione => Glutathione disulfide. Hydrogen peroxide + 2 Glutathione <=> Glutathione disulfide + 2 H2O (R00274, EC 1.11.1.9). Catalysed by glutathione peroxidase: AO080_00360.
- Cys-Gly => Glycine + L-Cysteine. Cys-Gly + H2O <=> L-Cysteine + Glycine (R00899, EC 3.4.11.2). Catalysed by aminopeptidase N: AO080_01010.
- R-S-Cysteinylglycine => S-Substituted L-cysteine + Glycine. R-S-Cysteinylglycine + H2O <=> S-Substituted L-cysteine + Glycine (R04951, EC 3.4.11.2). Catalysed by aminopeptidase N: AO080_01010.
- NADP+ => NADPH. 6-Phospho-D-gluconate + NADP+ <=> D-Ribulose 5-phosphate + CO2 + NADPH + H+ (R01528, EC 1.1.1.44). Catalysed by 6-phosphogluconate dehydrogenase: AO080_00825, AO080_01460.
- NADP+ => NADPH. beta-D-Glucose 6-phosphate + NADP+ <=> D-Glucono-1,5-lactone 6-phosphate + NADPH + H+ (R02736, EC 1.1.1.363, 1.1.1.49). Catalysed by glucose-6-phosphate 1-dehydrogenase: AO080_00775.
